Organism: Yersinia pestis CO92
Source: YPES214092Cyc 21.5 (computationally predicted pathway/genome database)

Steps:
1. (2E,6E)-farnesyl diphosphate + 8 isopentenyl diphosphate => di-trans,octa-cis-undecaprenyl diphosphate + 8 diphosphate (EC 2.5.1.31)
   enzyme: undecaprenyl pyrophosphate synthase, encoded by rth (YPO1049)

Genes (1): ispU

This is the pathway di-trans,poly-cis-undecaprenyl phosphate biosynthesis

Identifier: PWY-5785
Pathway class: Polyprenyl Biosynthesis
Evidence: computational
